Regulon: Peinf101Scf00675g00001 targets (part 2 of 3)
Species: Petunia inflata
Database: PlantRegMap
Method: promoter scan with the factor's binding motif, no further support

Genes with the motif in their promoter, continued:
Peinf101Scf04103g00072, Peinf101Scf00482g02024, Peinf101Scf00123g02003, Peinf101Scf00500g11031, Peinf101Scf02235g08019, Peinf101Scf01709g01015, Peinf101Scf05095g02047, Peinf101Scf00567g00016, Peinf101Scf00330g01013, Peinf101Scf00364g12006, Peinf101Scf16531g00001, Peinf101Scf00071g01019, Peinf101Scf01077g17004, Peinf101Scf01172g02029, Peinf101Scf01733g00012, Peinf101Scf00997g14007, Peinf101Scf00777g03005, Peinf101Ctg13619257g00001, Peinf101Scf01767g01047, Peinf101Scf00969g06020, Peinf101Scf02876g00023, Peinf101Scf03284g00028, Peinf101Scf00107g08019, Peinf101Scf00179g07010, Peinf101Scf02652g00056,
Peinf101Scf01748g00005, Peinf101Scf00545g07016, Peinf101Scf04312g00018, Peinf101Scf01063g10003, Peinf101Scf01271g10033, Peinf101Scf00267g22029, Peinf101Scf01707g00007, Peinf101Scf00606g08018, Peinf101Scf00100g01002, Peinf101Scf00793g02022, Peinf101Scf01645g01035, Peinf101Scf00055g02030, Peinf101Scf00395g04029, Peinf101Scf04259g00001, Peinf101Scf00713g05018, Peinf101Scf00276g10006, Peinf101Scf00439g02029, Peinf101Scf01210g02012, Peinf101Scf01139g00005, Peinf101Scf10927g00006, Peinf101Scf00848g14009, Peinf101Scf01666g04017, Peinf101Scf00446g00030, Peinf101Scf00452g00012, Peinf101Scf00994g05022,
Peinf101Scf01502g04020, Peinf101Scf00364g06013, Peinf101Scf02933g00005, Peinf101Scf00511g01009, Peinf101Scf00146g00005, Peinf101Scf03933g00011, Peinf101Scf02008g05040, Peinf101Scf01633g08028, Peinf101Scf00264g05022, Peinf101Scf01380g02032, Peinf101Scf00070g00017, Peinf101Scf00030g04018, Peinf101Scf01130g00033, Peinf101Scf00257g00001, Peinf101Scf00437g06012, Peinf101Scf01436g10019, Peinf101Scf00792g00016, Peinf101Scf00500g01009, Peinf101Scf01154g02017, Peinf101Scf03618g00005, Peinf101Scf07445g00005, Peinf101Scf00984g04011, Peinf101Scf01234g02016, Peinf101Scf00082g17017, Peinf101Scf00901g02003,
Peinf101Scf00204g08008, Peinf101Scf01521g02003, Peinf101Scf00019g10040, Peinf101Scf00978g02011, Peinf101Scf02235g08018, Peinf101Scf02075g00009, Peinf101Scf00782g10039, Peinf101Scf00276g12027, Peinf101Scf04055g00018, Peinf101Scf02279g02027, Peinf101Scf01375g00014, Peinf101Scf00415g06003, Peinf101Scf00506g02014, Peinf101Scf00070g02003, Peinf101Scf00149g04010, Peinf101Scf00041g15006, Peinf101Scf00776g00003, Peinf101Scf01468g02012, Peinf101Scf01614g01046, Peinf101Scf00480g05017, Peinf101Scf00762g00009, Peinf101Scf07326g00024, Peinf101Scf00426g05012, Peinf101Ctg11615574g00001, Peinf101Scf00390g00006,
Peinf101Scf01178g06005, Peinf101Scf00974g19002, Peinf101Scf02187g00007, Peinf101Scf01055g04002, Peinf101Scf00872g15032, Peinf101Scf00083g00015, Peinf101Scf01429g00014, Peinf101Scf00028g01014, Peinf101Scf01199g06017, Peinf101Scf08797g00004, Peinf101Scf01633g01001, Peinf101Scf00959g03008, Peinf101Scf02707g00017, Peinf101Ctg12461347g00001, Peinf101Ctg13623361g00002, Peinf101Scf00586g10002, Peinf101Scf01171g01008, Peinf101Scf00255g04035, Peinf101Scf01234g06017, Peinf101Scf02008g01024, Peinf101Scf02160g04027, Peinf101Scf00962g16031, Peinf101Scf01734g00022, Peinf101Scf00400g06026, Peinf101Scf00645g08021,
Peinf101Scf00896g03004, Peinf101Scf00692g16008, Peinf101Scf00071g10009, Peinf101Scf02142g00002, Peinf101Scf00039g06012, Peinf101Scf00122g03001, Peinf101Scf00957g02023, Peinf101Scf00400g01004, Peinf101Scf04349g00004, Peinf101Scf00796g03025, Peinf101Scf01622g00025, Peinf101Scf02695g02052, Peinf101Scf01533g05080, Peinf101Scf01619g00017, Peinf101Scf00647g05009, Peinf101Scf00782g00017, Peinf101Scf00049t16010, Peinf101Scf00809g06022, Peinf101Scf04394g00021, Peinf101Scf00756g02017, Peinf101Scf00458g02015, Peinf101Scf00209g00010, Peinf101Scf00586g10027, Peinf101Scf01440g00005, Peinf101Scf00791t08001,
Peinf101Scf01734g03013, Peinf101Scf00664g08011, Peinf101Scf03917g00013, Peinf101Scf00168g13012, Peinf101Scf02920g02058, Peinf101Scf00931g03017, Peinf101Scf00456g03017, Peinf101Scf00506g14021, Peinf101Scf01514g03019, Peinf101Scf01272g04032, Peinf101Scf02030g08046, Peinf101Scf00641g01014, Peinf101Scf01579g02004, Peinf101Scf01533g04027, Peinf101Scf00682g01059, Peinf101Scf00154g00018, Peinf101Scf01380g03015, Peinf101Scf00594g14036, Peinf101Scf01202g01006, Peinf101Scf02695g01026, Peinf101Scf00284g02012, Peinf101Scf00170g02019, Peinf101Scf01186g07019, Peinf101Scf00187g01015, Peinf101Scf01254g09014,
Peinf101Scf00333g00007, Peinf101Scf05332g00026, Peinf101Scf03457g00010, Peinf101Scf00586g04012, Peinf101Scf00889g15043, Peinf101Scf01044g03033, Peinf101Scf00214g09017, Peinf101Scf00961g06030, Peinf101Scf02332g00026, Peinf101Scf00037g06010, Peinf101Scf00041g01002, Peinf101Scf00175g10003, Peinf101Scf00107g08016, Peinf101Scf00439g02027, Peinf101Scf00055g00005, Peinf101Scf00408g04003, Peinf101Scf00575g06020, Peinf101Scf05184g00012, Peinf101Scf00229g20030, Peinf101Scf00992g04034, Peinf101Scf06989g00001, Peinf101Ctg13523544g00002, Peinf101Scf03045g00019, Peinf101Scf00465g03029, Peinf101Scf00228g06007,
Peinf101Scf05488g00005, Peinf101Scf00468g01019, Peinf101Scf01633g04003, Peinf101Scf00714t01001, Peinf101Scf00357g05023, Peinf101Scf01063g12014, Peinf101Scf00594g00012, Peinf101Scf00199g19017, Peinf101Scf00140g33012, Peinf101Scf00325g00004, Peinf101Scf00336g21001, Peinf101Scf01595g08001, Peinf101Scf06521g00009, Peinf101Scf00677g09011, Peinf101Scf00095g07001, Peinf101Scf00721g00015, Peinf101Scf01044g02005, Peinf101Scf01186g02026, Peinf101Scf00324g15009, Peinf101Scf00382g12002, Peinf101Scf00482g02007, Peinf101Scf01737g02018, Peinf101Scf02353g01005, Peinf101Scf02654g00018, Peinf101Scf00514g05005,
Peinf101Scf01317g11020, Peinf101Scf03358g00019, Peinf101Scf02161g00044, Peinf101Scf00359g04024, Peinf101Scf03546g00024, Peinf101Scf00562g10022, Peinf101Scf00121g14031, Peinf101Scf07918g00006, Peinf101Scf00735g05014, Peinf101Scf00545g02013, Peinf101Scf05095g00026, Peinf101Scf00635g04002, Peinf101Scf00011g01021, Peinf101Scf00961g09025, Peinf101Scf00784g02019, Peinf101Scf02770g02012, Peinf101Scf00025g00021, Peinf101Scf00959g02030, Peinf101Scf02008g05008, Peinf101Scf00107g05024, Peinf101Scf00634g02018, Peinf101Scf00032g15005, Peinf101Scf01996g01037, Peinf101Scf05887g00010, Peinf101Scf00889g17007,
Peinf101Scf03078g00027, Peinf101Scf00231g01029, Peinf101Scf00227g04011, Peinf101Scf00244g07021, Peinf101Scf01164g07013, Peinf101Ctg13813373g00003, Peinf101Ctg13250706g00001, Peinf101Scf01482g12004, Peinf101Scf01997g03024, Peinf101Scf00255g00017, Peinf101Scf00735g08004, Peinf101Scf00444g06006, Peinf101Scf02018g00012, Peinf101Scf00500g03034, Peinf101Scf00506g11002, Peinf101Scf01208g03023, Peinf101Scf00494g03011, Peinf101Scf00370g03017, Peinf101Scf01914g00021, Peinf101Scf00805g06017, Peinf101Scf01178g05006, Peinf101Scf02507g00034, Peinf101Scf02046g00011, Peinf101Scf00236g20012, Peinf101Scf00461g06029,
Peinf101Scf00809g06018, Peinf101Scf00657g05024, Peinf101Scf00175g20004, Peinf101Scf00267g17008, Peinf101Scf00190g01009, Peinf101Scf00421g07016, Peinf101Scf00594g12009, Peinf101Scf00248g01022, Peinf101Scf01860g00002, Peinf101Scf00100g05004, Peinf101Scf01798g00004, Peinf101Scf00152g04005, Peinf101Scf00522g04021, Peinf101Scf00190g04016, Peinf101Scf03068g00010, Peinf101Scf03850g00016, Peinf101Scf09649g00006, Peinf101Scf00156g15010, Peinf101Scf00665g16025, Peinf101Scf00056g11020, Peinf101Scf00338g08016, Peinf101Scf01633g07003, Peinf101Scf00197g28022, Peinf101Scf01168g03024, Peinf101Scf00650g25004,
Peinf101Scf00415g02015, Peinf101Scf00404g00011, Peinf101Scf01059g01017, Peinf101Scf01182g00009, Peinf101Scf07153g00011, Peinf101Scf00969g05027, Peinf101Scf00540g05024, Peinf101Scf02757g03074, Peinf101Scf00148g05021, Peinf101Scf01502g02021, Peinf101Scf00559g17001, Peinf101Scf00013g11016, Peinf101Scf00244g15002, Peinf101Scf00822g01003, Peinf101Scf00590g06002, Peinf101Scf00055g03004, Peinf101Scf02242g01030, Peinf101Scf02545g00011, Peinf101Scf00347g05004, Peinf101Scf01633g04036, Peinf101Scf00148g05018, Peinf101Scf00019g02024, Peinf101Scf00962g24023, Peinf101Scf01624g00001, Peinf101Scf00650t22001,
Peinf101Scf01218g02009, Peinf101Scf00753g15010, Peinf101Scf00261g02016, Peinf101Scf01142g08003, Peinf101Scf00289g01011, Peinf101Scf00889g15030, Peinf101Scf00144g04023, Peinf101Scf01861g00011, Peinf101Scf00652g08022, Peinf101Scf01969g03028, Peinf101Scf00381g08020, Peinf101Scf00022g05003, Peinf101Scf01824g00005, Peinf101Scf01786g04007, Peinf101Scf00645g03009, Peinf101Scf03039g05011, Peinf101Scf02017g00017, Peinf101Scf05095g02063, Peinf101Scf00507g06005, Peinf101Scf00713g03023, Peinf101Scf01272g03032, Peinf101Scf00567g03016, Peinf101Scf00056g18032, Peinf101Scf00689g00015, Peinf101Scf00150g02017,
Peinf101Scf18493g00001, Peinf101Scf02017g01042, Peinf101Ctg13681439t00001, Peinf101Scf01271g01031, Peinf101Scf02122g00020, Peinf101Scf00447g04022, Peinf101Scf02446g02028, Peinf101Scf01178g02009, Peinf101Scf00714g03005, Peinf101Scf01303g00002, Peinf101Scf00403g11013, Peinf101Scf01177g05010, Peinf101Scf00665g08043, Peinf101Scf00039g23006, Peinf101Scf01200g09021, Peinf101Scf03852g00008, Peinf101Scf01633g02002, Peinf101Scf01461g00016, Peinf101Scf00142g16006, Peinf101Ctg13775588g00004, Peinf101Scf00558g09007, Peinf101Scf00025g00015, Peinf101Scf02292g05002, Peinf101Scf03891g00004, Peinf101Scf00071g15017,
Peinf101Scf00359g00019, Peinf101Scf01969g05046, Peinf101Scf01199g09002, Peinf101Scf00590g00011, Peinf101Scf00527g02006, Peinf101Scf00170g01002, Peinf101Scf01810g03015, Peinf101Scf01208g03024, Peinf101Scf04211g00004, Peinf101Scf01574g02002, Peinf101Scf00495g06008, Peinf101Scf00019g01005, Peinf101Scf00255g08034, Peinf101Scf04098g00011, Peinf101Scf00909g03002, Peinf101Scf00500g10039, Peinf101Scf00753g16023, Peinf101Scf01652g00020, Peinf101Scf05738g00028, Peinf101Scf00393g02018, Peinf101Scf01889g07050, Peinf101Scf01436g02010, Peinf101Scf00392g01018, Peinf101Scf01120g01012, Peinf101Scf06167g00014,
Peinf101Scf03604g00019, Peinf101Scf00100g07007, Peinf101Scf00246g02002, Peinf101Scf00782g01039, Peinf101Scf01748g00012, Peinf101Scf00221g11014, Peinf101Scf00679g10002, Peinf101Scf05157g00021, Peinf101Scf01057g00007, Peinf101Scf00434g02020, Peinf101Scf03593g00011, Peinf101Scf00151g16028, Peinf101Scf01738g07014, Peinf101Scf00923g06028, Peinf101Scf00514g15003, Peinf101Scf00552g04024, Peinf101Scf00100g12006, Peinf101Scf04561g00035, Peinf101Scf01820g01005, Peinf101Scf00771g07001, Peinf101Scf01033g00010, Peinf101Scf01145g06002, Peinf101Scf00018g02010, Peinf101Scf01278g09076, Peinf101Scf01475g00005,
Peinf101Scf00234g04003, Peinf101Scf01179g00001, Peinf101Scf00962g09022, Peinf101Scf00514g03014, Peinf101Scf00763g05028, Peinf101Scf01933g06022, Peinf101Scf00496g00010, Peinf101Scf00997g07025, Peinf101Scf00889g18030, Peinf101Scf00345g05021, Peinf101Scf00339g05020, Peinf101Scf04403g03076, Peinf101Scf02175g00006, Peinf101Scf00318g14016, Peinf101Scf01080g00021, Peinf101Scf01482g09024, Peinf101Scf00809g07018, Peinf101Scf04403g03052, Peinf101Scf01172g02030, Peinf101Scf01043g06013, Peinf101Scf00472g01009, Peinf101Scf02279t04002, Peinf101Scf01577g04002, Peinf101Scf02877g01043, Peinf101Scf01077g05002,
Peinf101Scf00962g13030, Peinf101Scf05184g00015, Peinf101Scf04004g00004, Peinf101Scf00652g12007, Peinf101Scf00620g03018, Peinf101Scf00920g02007, Peinf101Scf01214g04055, Peinf101Scf01208g07034, Peinf101Scf00151g10004, Peinf101Scf02160g01015, Peinf101Scf00576g02002, Peinf101Scf00961t10001, Peinf101Scf03519g00014, Peinf101Scf00050g08002, Peinf101Scf03005g06010, Peinf101Scf00249g13026, Peinf101Scf01694g00001, Peinf101Scf00538g01003, Peinf101Scf00151g15022, Peinf101Scf00504g17002, Peinf101Scf05118g00002, Peinf101Scf00823g14005, Peinf101Scf01353g02007, Peinf101Scf01380g04018, Peinf101Scf00889g05025,
Peinf101Scf01546g00001, Peinf101Scf00661g04007, Peinf101Scf01611g04001, Peinf101Scf03171g02023, Peinf101Scf00753g14012, Peinf101Scf00187g05018, Peinf101Scf00239g14002, Peinf101Scf00620g01002, Peinf101Ctg13549672g00001, Peinf101Scf00025g00012, Peinf101Scf00506g02038, Peinf101Scf01294g07063, Peinf101Scf03284g00003, Peinf101Scf00978g02013, Peinf101Scf03979g00003, Peinf101Scf01349g01007, Peinf101Scf01048g01001, Peinf101Scf02569g03020, Peinf101Scf00487g03004, Peinf101Scf01574g01001, Peinf101Scf02052g00015, Peinf101Scf01479g00012, Peinf101Scf00357g09025, Peinf101Scf03525g01028, Peinf101Scf01186g03019,
Peinf101Scf02945g00001, Peinf101Scf00575g03002, Peinf101Scf00181g16030, Peinf101Scf03679g02003, Peinf101Ctg13613356g00003, Peinf101Scf01307g10022, Peinf101Scf00261g00028, Peinf101Scf00276g06012, Peinf101Scf00850g05006, Peinf101Scf00553g00015, Peinf101Scf01035g03026, Peinf101Scf01767g01041, Peinf101Scf00384g03006, Peinf101Scf00969g06010, Peinf101Scf00295g02012, Peinf101Scf00925g14001, Peinf101Scf00562g00012, Peinf101Scf00122g02022, Peinf101Scf00540g05014, Peinf101Scf00736g04017, Peinf101Scf00524g00005, Peinf101Scf01556g09027, Peinf101Scf04562g00028, Peinf101Scf02269g00022, Peinf101Scf02582g00004,
Peinf101Scf00500g13007, Peinf101Scf00951g04019, Peinf101Scf00357g02021, Peinf101Scf00594g22022, Peinf101Scf05988g00014, Peinf101Scf01271g07035, Peinf101Scf18245g00003, Peinf101Scf01262g06015, Peinf101Scf00441g07012, Peinf101Scf03728g00004, Peinf101Scf00735g03003, Peinf101Scf03887g00004, Peinf101Scf00650g24039, Peinf101Scf00032g04019, Peinf101Scf00219g00009, Peinf101Scf02318g08037, Peinf101Scf00142g08001, Peinf101Scf01464g00025, Peinf101Scf01178g01011, Peinf101Scf00650g13047, Peinf101Scf00101g05053, Peinf101Scf00101t00001, Peinf101Scf02485g01008, Peinf101Scf03005g07049, Peinf101Scf02689g01024,
Peinf101Scf00792g00018, Peinf101Scf00408g03010, Peinf101Scf03538g01020, Peinf101Scf01452g05004, Peinf101Scf00782g12031, Peinf101Scf00073g08034, Peinf101Scf00496g00003, Peinf101Scf00336g23037, Peinf101Scf09248g00006, Peinf101Scf08385g00005, Peinf101Scf00015g12006, Peinf101Scf01061g10014, Peinf101Scf00361g09029, Peinf101Scf00464g06002, Peinf101Scf00076g19013, Peinf101Scf03555g01005, Peinf101Scf01633g03026, Peinf101Scf02272g00012, Peinf101Scf00790t00001, Peinf101Scf01005g01004, Peinf101Scf02206g01007, Peinf101Scf00227g07002, Peinf101Scf00500g20024, Peinf101Scf01567g02010, Peinf101Scf00373g22015,
Peinf101Scf00879g04004, Peinf101Scf00590g12018, Peinf101Scf05168g00052, Peinf101Scf02239g00010, Peinf101Scf00441g01002, Peinf101Scf00978g00011, Peinf101Scf00177g02008, Peinf101Scf01889g10037, Peinf101Scf01175g07020, Peinf101Scf00959g06016, Peinf101Scf03069g02004, Peinf101Scf00178g02022, Peinf101Scf08468g00004, Peinf101Scf01142g08057, Peinf101Scf00594g14031, Peinf101Scf07842g00007, Peinf101Ctg13524734g00004, Peinf101Scf00355g03016, Peinf101Scf00766g06014, Peinf101Scf00716g03007, Peinf101Scf00421g20012, Peinf101Scf00262g04014, Peinf101Scf00570g03004, Peinf101Scf00289g01015, Peinf101Scf01035g03024,
Peinf101Scf02979g00028, Peinf101Scf00889g01002, Peinf101Scf00485g05010, Peinf101Scf00062g06027, Peinf101Scf00984g05008, Peinf101Scf01032g03031, Peinf101Scf00889g18035, Peinf101Scf00723g07001, Peinf101Scf00791g13005, Peinf101Scf11578g00004, Peinf101Scf01271g08028, Peinf101Scf05181g00002, Peinf101Scf01452g04008, Peinf101Scf00605g00029, Peinf101Scf00984g04017, Peinf101Scf00039g06011, Peinf101Scf01736g00008, Peinf101Scf04017g01075, Peinf101Scf14700g00004, Peinf101Scf01236g01014, Peinf101Scf02200g00008, Peinf101Scf00049g09005, Peinf101Scf15340g00004, Peinf101Scf00264g04003, Peinf101Scf00267g22030,
Peinf101Scf00468g06014, Peinf101Scf00918g05023, Peinf101Scf00187g05025, Peinf101Scf00047g04025, Peinf101Ctg13657113g00003, Peinf101Scf01368g06029, Peinf101Scf00648g00001, Peinf101Scf01734g04041, Peinf101Scf00909g05015, Peinf101Scf00465g03026, Peinf101Scf02596g00032, Peinf101Scf02757g03072, Peinf101Scf03069g02006, Peinf101Scf07184g00015, Peinf101Scf02457g00020, Peinf101Scf00974g22010, Peinf101Scf02292g05001, Peinf101Scf00564g04002, Peinf101Scf06611g00010, Peinf101Scf08978g00002, Peinf101Scf00015g08028, Peinf101Scf00962g26011, Peinf101Scf01436g04016, Peinf101Scf02161g00031, Peinf101Scf00834g01011,
Peinf101Scf00439g02026, Peinf101Scf00494g02009, Peinf101Scf01177g05008, Peinf101Scf02242g02040, Peinf101Scf05988g00012, Peinf101Scf02612g01006, Peinf101Scf01453g00004, Peinf101Scf01659g01006, Peinf101Scf00278g03025, Peinf101Scf02433g00010, Peinf101Scf00384g01021, Peinf101Scf00872g03007, Peinf101Scf02920g02048, Peinf101Scf00172g01005, Peinf101Scf00931g03025, Peinf101Scf00411g00026, Peinf101Scf00461g07002, Peinf101Scf01118g01008, Peinf101Scf01046g09007, Peinf101Scf00731g01039, Peinf101Scf02756g00030, Peinf101Scf00363g04026, Peinf101Scf01633g11008, Peinf101Scf02717g00006, Peinf101Scf01254g07011,
Peinf101Scf01203g11016, Peinf101Scf00197g20004, Peinf101Scf01581g00014, Peinf101Scf00366g02021, Peinf101Scf03051g01021, Peinf101Scf00276g07028, Peinf101Scf01772g02013, Peinf101Scf02095g01005, Peinf101Scf00261g13017, Peinf101Scf07916g00002, Peinf101Scf01292g07043, Peinf101Scf03443g01010, Peinf101Scf02681g00018, Peinf101Scf02105g01003, Peinf101Scf00824g07045, Peinf101Scf00236g09003, Peinf101Scf01186g02021, Peinf101Scf00073g15002, Peinf101Scf00832g03004, Peinf101Scf01275g01010, Peinf101Scf03592g00004, Peinf101Scf00797g17004, Peinf101Scf00152g02016, Peinf101Scf00288g15018, Peinf101Scf00600g09019,
Peinf101Scf01272g04035, Peinf101Scf01289g06017, Peinf101Scf00318g09003, Peinf101Scf06306g00013, Peinf101Scf14446g00004, Peinf101Scf00476g12014, Peinf101Scf00932g02011, Peinf101Scf00677g12020, Peinf101Scf00244g06027, Peinf101Scf00782g16003, Peinf101Scf05604g00013, Peinf101Scf05577g00057, Peinf101Scf04680g00002, Peinf101Scf00049g13028, Peinf101Scf00549g06001, Peinf101Scf02616g00012, Peinf101Scf00010g04013, Peinf101Scf02339g04017, Peinf101Scf00471g11024, Peinf101Scf02768g00004, Peinf101Scf00501g00006, Peinf101Scf00736g22021, Peinf101Scf00181g13011, Peinf101Scf01169g01018, Peinf101Scf00459g01015,
Peinf101Scf02809g02030, Peinf101Scf00889g19022, Peinf101Scf00737g05013, Peinf101Scf02317g00066, Peinf101Ctg13773686g00003, Peinf101Scf00661g00022, Peinf101Scf00265g04005, Peinf101Scf02087g00030, Peinf101Scf01645g01008, Peinf101Scf02279g00003, Peinf101Scf00797g11017, Peinf101Scf00889g12012, Peinf101Scf00125t00001, Peinf101Scf08693g00027, Peinf101Scf00571g18008, Peinf101Scf01175g00016, Peinf101Scf02395g01018, Peinf101Scf01278g03014, Peinf101Scf00157g04009, Peinf101Scf00961g11013, Peinf101Scf00889g08031, Peinf101Scf06747g00005, Peinf101Scf00191g28005, Peinf101Scf00680g03021, Peinf101Scf00442g00013,
Peinf101Scf01347g02016, Peinf101Scf00082g06020, Peinf101Scf02102g00011, Peinf101Scf00304g22002, Peinf101Scf00113g06021, Peinf101Ctg13808414g00003, Peinf101Scf00521g07003, Peinf101Scf01633g09027, Peinf101Scf00151g11012, Peinf101Scf04211g00006, Peinf101Scf00525g01001, Peinf101Scf00427g02012, Peinf101Scf01018g03002, Peinf101Scf00857g02028, Peinf101Scf00506g00024, Peinf101Scf00364g03018, Peinf101Scf01226g00006, Peinf101Scf01853g00043, Peinf101Scf00152g11003, Peinf101Scf03679g01030, Peinf101Scf02288g05012, Peinf101Scf00082g20019, Peinf101Scf02279g03028, Peinf101Scf05013g00009, Peinf101Scf01154g03031,
Peinf101Scf02318g08007, Peinf101Scf01164g02008, Peinf101Scf01853g03001, Peinf101Scf02087g00008, Peinf101Scf00469g02015, Peinf101Scf01168g02012, Peinf101Scf00357g11022, Peinf101Scf00914g06025, Peinf101Ctg13820851g00009, Peinf101Scf01632g07012, Peinf101Scf00774t03001, Peinf101Scf01958g00009, Peinf101Scf03443g01005, Peinf101Scf02318g11061, Peinf101Scf00713g11026, Peinf101Scf03097g00033, Peinf101Scf00068g06003, Peinf101Scf00659g02028, Peinf101Scf00062g04017, Peinf101Scf00434g07019, Peinf101Scf00016g00012, Peinf101Scf01822g01028, Peinf101Scf04380g00048, Peinf101Scf01632g00029, Peinf101Scf00061g02028,
Peinf101Scf00713g08006, Peinf101Scf00978g00020, Peinf101Scf04519g02009, Peinf101Scf00223g01011, Peinf101Scf00107g04022, Peinf101Scf01876g00001, Peinf101Scf00330g10010, Peinf101Scf00269g04003, Peinf101Scf03443g01038, Peinf101Scf00172g07004, Peinf101Scf01192g08034, Peinf101Scf00236g09005, Peinf101Scf00441g04005, Peinf101Scf02312g02030, Peinf101Scf01969g01034, Peinf101Scf01009g04002, Peinf101Scf05179g00018, Peinf101Scf00606g02020, Peinf101Scf01844g05030, Peinf101Scf00140g08001, Peinf101Scf00942g01006, Peinf101Scf02701g01018, Peinf101Scf01962g00003, Peinf101Scf00896g04006, Peinf101Scf00150g11010,
Peinf101Scf00982g06021, Peinf101Scf05888g00038, Peinf101Scf00039g08012, Peinf101Scf00152g14005, Peinf101Scf00544g01022, Peinf101Scf02714g01039, Peinf101Scf00677g05009, Peinf101Scf00404g00049, Peinf101Scf00820g01004, Peinf101Scf03350g00007, Peinf101Scf00091g18013, Peinf101Scf00650g18030, Peinf101Scf00289g03004, Peinf101Scf07265g00018, Peinf101Scf00330g05005, Peinf101Scf00672g07012, Peinf101Scf00007g05005, Peinf101Scf01844g05014, Peinf101Scf00427g12013, Peinf101Scf00514g05008, Peinf101Scf00567g06011, Peinf101Scf00237g05007, Peinf101Scf00060g14007, Peinf101Scf00674g04013, Peinf101Scf01043g04015,
Peinf101Scf04373g00032, Peinf101Scf00791g08033, Peinf101Scf00001g23004, Peinf101Scf04235g00025, Peinf101Scf01369g01013, Peinf101Scf00883g04009, Peinf101Scf01392g00006, Peinf101Scf00457g09037, Peinf101Scf01271g02040, Peinf101Scf00600g09021, Peinf101Scf00925g16012, Peinf101Scf01241g03002, Peinf101Scf01166g02018, Peinf101Scf00376g01010, Peinf101Scf01166g04020, Peinf101Scf00192g10010, Peinf101Scf01633g02005, Peinf101Scf00132g14017, Peinf101Scf01520g00005, Peinf101Scf00784g04012, Peinf101Scf11271g00005, Peinf101Scf00289g12006, Peinf101Scf00559g04019, Peinf101Scf00198g04015, Peinf101Scf00650g29060,
Peinf101Scf02573g01018, Peinf101Scf01317g05027, Peinf101Scf01836g10019, Peinf101Scf00586g05004, Peinf101Scf00889g09017, Peinf101Scf00652g03028, Peinf101Scf03526g00032, Peinf101Scf00255g01009, Peinf101Scf00642g00010, Peinf101Scf00382g04006, Peinf101Scf00306g02009, Peinf101Scf00378g00011, Peinf101Scf00774g02014, Peinf101Scf00055g16010, Peinf101Scf00675g07017, Peinf101Scf01801g00015, Peinf101Scf00394g11010, Peinf101Scf01706g01020, Peinf101Scf00872g15037, Peinf101Scf00500g04024, Peinf101Scf00650g20026, Peinf101Scf00022g02026, Peinf101Scf01605g09008, Peinf101Scf00146g18036, Peinf101Scf02920g02064,
Peinf101Scf00226g10008, Peinf101Scf00564g17001, Peinf101Scf01044g03029, Peinf101Scf00506g10024, Peinf101Scf01327g00001, Peinf101Scf03029g01025, Peinf101Scf02789g00002, Peinf101Scf00236g21021, Peinf101Scf00055g14021, Peinf101Scf00604g01021, Peinf101Scf00713g09021, Peinf101Scf00175g11019, Peinf101Scf01849g01002, Peinf101Scf00438g01001, Peinf101Scf00395g02034, Peinf101Scf01171g00015, Peinf101Scf00973g02006, Peinf101Scf01502g02001, Peinf101Scf00244g17009, Peinf101Scf00442g03004, Peinf101Scf04740g00009, Peinf101Scf00736g29005, Peinf101Scf00416g04018, Peinf101Scf00962g18032, Peinf101Scf02017g00015,
Peinf101Scf01142g06025, Peinf101Scf00160g14008, Peinf101Scf01964g01030, Peinf101Ctg13512538g00002, Peinf101Scf00022g05035, Peinf101Scf01436g01023, Peinf101Scf01619g00013, Peinf101Scf00261g11013, Peinf101Scf01605g07010, Peinf101Scf02762g01016, Peinf101Scf00558g02017, Peinf101Scf01271g03007, Peinf101Scf05495g00053, Peinf101Scf05604g00004, Peinf101Scf06527g00005, Peinf101Scf01633g03009, Peinf101Scf03452g00003, Peinf101Scf02808g00016, Peinf101Scf00055g13003, Peinf101Scf00509g00002, Peinf101Scf00403g00007, Peinf101Scf04311g00022, Peinf101Scf01602g04023, Peinf101Scf00011g08007, Peinf101Scf00256g03009,
Peinf101Scf00516g05005, Peinf101Scf02109g00020, Peinf101Scf01271g10022, Peinf101Scf00728g05037, Peinf101Scf00965g00009, Peinf101Scf00506g10018, Peinf101Scf00440g00001, Peinf101Scf03268g00006, Peinf101Scf00872g15054, Peinf101Scf00288g04006, Peinf101Scf00019g20009, Peinf101Scf00172g05003, Peinf101Scf01605g00013, Peinf101Scf00633g05029, Peinf101Scf01271g08030, Peinf101Scf00049t16003, Peinf101Scf00968g04031, Peinf101Scf05053g00004, Peinf101Scf02138g03040, Peinf101Scf01025g00002, Peinf101Scf02382g06021, Peinf101Scf00569g06025, Peinf101Scf00889g07007, Peinf101Scf00056g19004, Peinf101Scf01466g00004
